Pathway: Mucin type O-glycan biosynthesis - Cherax quadricarinatus (Australian red claw crayfish)
KEGG pathway cqd00512
Organism: Cherax quadricarinatus (Australian red claw crayfish) (Eukaryotes > Animals > other Arthropods > Crustaceans)
The steps and any description are KEGG's general ones. This genome's genes are matched to them by orthology.
Class: Metabolism > Glycan biosynthesis and metabolism

Reactions:
- [Protein]-L-serine + UDP-N-acetyl-D-galactosamine => Tn antigen. UDP-N-acetyl-D-galactosamine + [Protein]-L-serine <=> UDP + Tn antigen (R05907, EC 2.4.1.41). Catalysed by polypeptide N-acetylgalactosaminyltransferase: Pgant9 (128687324), 128689232, 128696268, Pgant2 (128696467), Pgant35A (128697072), Pgant5 (128698349), 128700033, Pgant7 (128703980).
- Tn antigen => Thomsen-Friedenreich antigen. UDP-D-galactose + Tn antigen <=> UDP + Thomsen-Friedenreich antigen (R05908, EC 2.4.1.122). Catalysed by glycoprotein-N-acetylgalactosamine 3-beta-galactosyltransferase: 128692831, 128702636, 128704391.
